EMBL GEMs Aestuariibacter aggregatus CGMCC 1 8995: Butanoate metabolism
Organism: Aestuariibacter aggregatus CGMCC 1 8995
3 reactions and 3 genes.
The model file names no subsystems; reactions are grouped by the subsystem or pathway that their identifiers have in BiGG, VMH, KEGG or MetaCyc, so a group may be only a fragment of its pathway.

reaction | equation | compartment | EC | gene rule | PMID
Acetoin dehydrogenase | NAD+ + R Acetoin → H+ + NADH + Diacetyl | cytosol | 1.1.1.303 | WP_073323227.1 | -
Acetoin dehydrogenase | NADP+ + R Acetoin → H+ + NADPH + Diacetyl | cytosol | - | WP_073323227.1 | -
HCO3 equilibration reaction | CO2 + H2O ⇌ H+ + Bicarbonate | cytosol | 4.2.1.1 | WP_073322402.1 or WP_073322404.1 (can also be spontaneous) | -

Genes: WP_073323227.1, WP_073322402.1, WP_073322404.1